L-kynurenine degradation in Rhizoctonia solani

Class: Amino-acid degradation. Proteins placed by automatic annotation (unreviewed entries).

Sub-pathway: L-alanine and anthranilate from L-kynurenine
Step 1 of 1: kynureninase (EC 3.7.1.3). Genes: KYNU (RSOLAG22IIIB_00907, A0A0K6G1U9)
  3-hydroxy-L-kynurenine + H2O = 3-hydroxyanthranilate + L-alanine + H(+) [RHEA:25143]
  L-kynurenine + H2O = anthranilate + L-alanine + H(+) [RHEA:16813]
